L-threonine biosynthesis in Gilliamella intestini

Class: Amino-acid biosynthesis. Proteins placed by automatic annotation (unreviewed entries).

Sub-pathway: L-threonine from L-aspartate
Step 1 of 5: aspartate kinase (EC 2.7.2.4). Genes: GA0061080_100119 (A0A1C3YQ91)
  L-aspartate + ATP = 4-phospho-L-aspartate + ADP [RHEA:23776]
Step 1 of 5: aspartate kinase (EC 2.7.2.4); homoserine dehydrogenase (EC 1.1.1.3). Genes: GA0061080_101224 (A0A1C4ALP4)
  L-aspartate + ATP = 4-phospho-L-aspartate + ADP [RHEA:23776]
  L-homoserine + NAD(+) = L-aspartate 4-semialdehyde + NADH + H(+) [RHEA:15757]
  L-homoserine + NADP(+) = L-aspartate 4-semialdehyde + NADPH + H(+) [RHEA:15761]
Step 2 of 5: aspartate-semialdehyde dehydrogenase (EC 1.2.1.11). Genes: asd (GA0061080_101067, A0A1C4AFQ1)
  L-aspartate 4-semialdehyde + phosphate + NADP(+) = 4-phospho-L-aspartate + NADPH + H(+) [RHEA:24284]
Step 4 of 5: homoserine kinase (EC 2.7.1.39). Genes: thrB (GA0061080_101223, A0A1C4ALP1)
  L-homoserine + ATP = O-phospho-L-homoserine + ADP + H(+) [RHEA:13985]
Step 5 of 5: threonine synthase (EC 4.2.3.1). Genes: GA0061080_101222 (A0A1C4ALM0)
  O-phospho-L-homoserine + H2O = L-threonine + phosphate [RHEA:10840]
